Glycolysis in Chryseobacterium cheonjiense

Class: Carbohydrate degradation. Proteins placed by automatic annotation (unreviewed entries).

Sub-pathway: D-glyceraldehyde 3-phosphate and glycerone phosphate from D-glucose
Step 2 of 4: glucose-6-phosphate isomerase (EC 5.3.1.9). Genes: pgi (HHL20_14250, A0A7Y0A899)
  alpha-D-glucose 6-phosphate = beta-D-fructose 6-phosphate [RHEA:11816]
Step 3 of 4: 6-phosphofructokinase (EC 2.7.1.11). Genes: pfkA (HHL20_16285, A0A7Y0FJT2)
  beta-D-fructose 6-phosphate + ATP = beta-D-fructose 1,6-bisphosphate + ADP + H(+) [RHEA:16109]
Step 4 of 4: fructose-bisphosphate aldolase (EC 4.1.2.13). Genes: fbaA (HHL20_13585, A0A7Y0FJB4)
  beta-D-fructose 1,6-bisphosphate = D-glyceraldehyde 3-phosphate + dihydroxyacetone phosphate [RHEA:14729]

Sub-pathway: D-glyceraldehyde 3-phosphate from glycerone phosphate
Step 1 of 1: triose-phosphate isomerase (EC 5.3.1.1). Genes: tpiA (HHL20_03395, A0A7Y0FHL7)
  D-glyceraldehyde 3-phosphate = dihydroxyacetone phosphate [RHEA:18585]

Sub-pathway: pyruvate from D-glyceraldehyde 3-phosphate
Step 2 of 5: phosphoglycerate kinase (EC 2.7.2.3). Genes: pgk (HHL20_13280, A0A7Y0FJI5)
  (2R)-3-phosphoglycerate + ATP = (2R)-3-phospho-glyceroyl phosphate + ADP [RHEA:14801]
Step 3 of 5: phosphoglycerate mutase (2,3-diphosphoglycerate-dependent) (EC 5.4.2.11); phosphoglycerate mutase (2,3-diphosphoglycerate-independent) (EC 5.4.2.12). Genes: gpmI (HHL20_07005, A0A7Y0A5K2)
  (2R)-2-phosphoglycerate = (2R)-3-phosphoglycerate [RHEA:15901]
Step 4 of 5: phosphopyruvate hydratase (EC 4.2.1.11). Genes: eno (HHL20_11230, A0A7Y0A754)
  (2R)-2-phosphoglycerate = phosphoenolpyruvate + H2O [RHEA:10164]
Step 5 of 5: pyruvate kinase (EC 2.7.1.40). Genes: pyk (HHL20_15580, A0A7Y0A8T7)
  pyruvate + ATP = phosphoenolpyruvate + ADP + H(+) [RHEA:18157]
